# Cytoskeleton organisation > microfilament network > myosin microfilament-based motor protein activities > myosin receptor (MyoB)

Organism: Sequoiadendron giganteum
Source: MapMan bin assignment (PLAZA 5.0)

Genes assigned to this bin (1):
- SEGI_24615

Identifier: 20.2.4.3
Parent bin: Cytoskeleton organisation > microfilament network > myosin microfilament-based motor protein activities
